L-valine degradation in Pocillopora damicornis

Class: Amino-acid degradation. Proteins placed by automatic annotation (unreviewed entries).

Member: 3-hydroxyisobutyrate dehydrogenase (EC 1.1.1.31). Genes: pdam_00010646 (A0A3M6U2N5)
  3-hydroxy-2-methylpropanoate + NAD(+) = 2-methyl-3-oxopropanoate + NADH + H(+) [RHEA:17681]
Member: 3-hydroxyisobutyryl-CoA hydrolase (EC 3.1.2.4). Genes: pdam_00015712 (A0A3M6TVN6)
  3-hydroxy-2-methylpropanoyl-CoA + H2O = 3-hydroxy-2-methylpropanoate + CoA + H(+) [RHEA:20888]
